MapMan bin: transport > ABC transporters and multidrug resistance systems;protein > synthesis > elongation;protein > synthesis
Species: Chlamydomonas reinhardtii
Database: MapMan bin assignment (MapMan 3, JGI v5.5)
Parent bin: transport > ABC transporters and multidrug resistance systems;protein > synthesis > elongation;protein
Child terms with annotated genes: transport > ABC transporters and multidrug resistance systems;protein > synthesis > elongation;protein > synthesis > ribosome biogenesis (1)

transport > ABC transporters and multidrug resistance systems;protein > synthesis > elongation;protein > synthesis > ribosome biogenesis (1):
- CHLRE_04g222700v5 (uncharacterized protein)
